# Lipid metabolism > lipid trafficking > endoplasmic reticulum-plasma membrane lipid transfer > lipid transfer protein (ORP3a)

Organism: Ceratophyllum demersum
Source: MapMan bin assignment (PLAZA 5.0)

Genes assigned to this bin (1):
- CDE07G1471

Identifier: 5.8.1.1
Parent bin: Lipid metabolism > lipid trafficking > endoplasmic reticulum-plasma membrane lipid transfer
